Isopentenyl diphosphate biosynthesis via DXP pathway in Aquilegia coerulea

Class: Isoprenoid biosynthesis. Proteins placed by automatic annotation (unreviewed entries).

Sub-pathway: isopentenyl diphosphate from 1-deoxy-D-xylulose 5-phosphate
Step 1 of 6: 1-deoxy-D-xylulose-5-phosphate reductoisomerase (EC 1.1.1.267). Genes: AQUCO_00200164v1 (A0A2G5F1W7)
  2-C-methyl-D-erythritol 4-phosphate + NADP(+) = 1-deoxy-D-xylulose 5-phosphate + NADPH + H(+) [RHEA:13717]
Step 4 of 6: 2-C-methyl-D-erythritol 2,4-cyclodiphosphate synthase (EC 4.6.1.12). Genes: AQUCO_01300196v1 (A0A2G5E0B3)
  4-CDP-2-C-methyl-D-erythritol 2-phosphate = 2-C-methyl-D-erythritol 2,4-cyclic diphosphate + CMP [RHEA:23864]

Not placed at a step:
Other members. Genes: AQUCO_02100180v1 (A0A2G5DF39)
